One subsystem of KBase model GCF_000403645.1, a genome-scale metabolic model of Salinarchaeum sp. Harcht-Bsk1: 11 reactions and 12 genes.
The model file names no subsystems; reactions are grouped by the subsystem or pathway that their identifiers have in BiGG, VMH, KEGG or MetaCyc, so a group may be only a fragment of its pathway.

reaction | equation | compartment | EC | gene rule | PMID
5-Methylthio-5-deoxy-D-ribose-1-phosphate ketol-isomerase | methylthioribose-1-phosphate <=> methylthioribulose-1-phosphate | cytosol | 5.3.1.23 | L593_RS07780 | -
Acetyl-CoA:L-homoserine O-acetyltransferase | Acetyl-CoA + L-Homoserine => CoA + O-Acetyl-L-homoserine | cytosol | 2.3.1.31 | metX [L593_RS03355] | -
O-acetyl-L-homoserine acetate-lyase (L-homocysteine forming) | H2S2O3 + O-Acetyl-L-homoserine + trdrd => Acetate + H+ + Sulfite + Homocysteine + trdox | cytosol | - | L593_RS00475 and L593_RS03340 and L593_RS14765 | -
5-Methyltetrahydropteroyltri-L-glutamate:L-homocysteine S-methyltransferase | Homocysteine + 5-Methyltetrahydropteroyltri-L-glutamate <=> L-Methionine + Tetrahydropteroyltri-L-glutamate | cytosol | 2.1.1.14 | L593_RS01370 and L593_RS01375 | -
ATP:L-methionine S-adenosyltransferase | H2O + ATP + L-Methionine => Phosphate + PPi + S-Adenosyl-L-methionine + H+ | cytosol | 2.5.1.6 | L593_RS11540 | -
L-methionine:oxidized-thioredoxin S-oxidoreductase | H2O + L-Methionine + trdox <=> L-Methionine S-oxide + trdrd | cytosol | 1.8.4.13, 1.8.4.14 | msrA [L593_RS07510] | -
S-Adenosyl-L-homocysteine hydrolase | H2O + S-Adenosyl-homocysteine <=> Homocysteine + Adenosine | cytosol | 3.3.1.1 | L593_RS07470 | -
O-acetyl-L-homoserine:hydrogen sulfide S-(3-amino-3-carboxypropyl)transferase | H2S + O-Acetyl-L-homoserine => Acetate + Homocysteine | cytosol | 2.5.1.49, 4.2.99.10 | L593_RS00475 and L593_RS03340 and L593_RS14765 | -
O3-acetyl-L-serine:hydrogen-sulfide 2-amino-2-carboxyethyltransferase | H2S + O-Acetyl-L-serine => Acetate + L-Cysteine | cytosol | 2.5.1.47, 2.5.1.65 | L593_RS09125 | -
L-Cysteine hydrogen-sulfide-lyase (deaminating; pyruvate-forming) | H2O + L-Cysteine => NH3 + Pyruvate + H+ + H2S | cytosol | 4.1.99.1, 4.4.1.1, 4.4.1.28 | L593_RS01410 | -
O4-succinyl-L-homoserine:hydrogen sulfide S-(3-amino-3-carboxypropyl)transferase | H2S + O-Succinyl-L-homoserine => Succinate + Homocysteine | cytosol | 2.5.1.-, 2.5.1.48 | L593_RS00475 and L593_RS03340 and L593_RS14765 | -

Subsystem: Cysteine and methionine metabolism